# Arginine biosynthesis - Streptomyces violaceoruber
KEGG pathway svu00220
Organism: Streptomyces violaceoruber (Prokaryotes > Bacteria > Actinomycetota > Streptomyces)
Derived from the reference map by orthology, which does not show that the pathway is active here.
Class: Metabolism > Amino acid metabolism

Ornithine-ammonia cycle (module M00978, complete in this genome)
(1) Ammonia => L-Glutamine. ATP + L-Glutamate + Ammonia <=> ADP + Orthophosphate + L-Glutamine (R00253, EC 6.3.1.2). Catalysed by glutamine synthetase: B1H20_02345, B1H20_07850, B1H20_07910, B1H20_08115.
(2) L-Glutamine => Carbamoyl phosphate. 2 ATP + L-Glutamine + HCO3- + H2O <=> 2 ADP + Orthophosphate + L-Glutamate + Carbamoyl phosphate (R00575, EC 6.3.5.5). Catalysed by carbamoyl-phosphate synthase large subunit: carB (B1H20_04325); carbamoyl-phosphate synthase small subunit: B1H20_04330.
(3) Carbamoyl phosphate => L-Citrulline. Carbamoyl phosphate + L-Ornithine <=> Orthophosphate + L-Citrulline (R01398, EC 2.1.3.3). Catalysed by ornithine carbamoyltransferase: B1H20_28070.
(4) L-Citrulline => N-(L-Arginino)succinate. ATP + L-Citrulline + L-Aspartate <=> AMP + Diphosphate + N-(L-Arginino)succinate (R01954, EC 6.3.4.5). Catalysed by argininosuccinate synthase: B1H20_04795.
(5) N-(L-Arginino)succinate => L-Arginine. N-(L-Arginino)succinate <=> Fumarate + L-Arginine (R01086, EC 4.3.2.1). Catalysed by argininosuccinate lyase: B1H20_04790.
(6) L-Arginine => CO2 + Ammonia. L-Arginine + 2 H2O <=> L-Ornithine + CO2 + 2 Ammonia (R13308, EC 3.5.3.27). Catalysed by arginine dihydrolase: B1H20_08265, B1H20_32650.

Ornithine biosynthesis, glutamate => ornithine (module M00028, complete in this genome)
(1) L-Glutamate => N-Acetyl-L-glutamate. Acetyl-CoA + L-Glutamate <=> CoA + N-Acetyl-L-glutamate (R00259, EC 2.3.1.1). Catalysed by amino-acid N-acetyltransferase: B1H20_19860; glutamate N-acetyltransferase / amino-acid N-acetyltransferase: B1H20_04825; N-acetylglutamate synthase: B1H20_24035.
(2) N-Acetyl-L-glutamate => N-Acetyl-L-glutamate 5-phosphate. ATP + N-Acetyl-L-glutamate <=> ADP + N-Acetyl-L-glutamate 5-phosphate (R02649, EC 2.7.2.8). Catalysed by acetylglutamate kinase: B1H20_04820.
(3) N-Acetyl-L-glutamate 5-phosphate => N-Acetyl-L-glutamate 5-semialdehyde. N-Acetyl-L-glutamate 5-semialdehyde + Orthophosphate + NADP+ <=> N-Acetyl-L-glutamate 5-phosphate + NADPH + H+ (R03443, EC 1.2.1.38). Catalysed by N-acetyl-gamma-glutamyl-phosphate reductase: B1H20_04830.
(4) N-Acetyl-L-glutamate 5-semialdehyde => N-Acetylornithine. N-Acetylornithine + 2-Oxoglutarate <=> N-Acetyl-L-glutamate 5-semialdehyde + L-Glutamate (R02283, EC 2.6.1.11). Catalysed by acetylornithine/N-succinyldiaminopimelate aminotransferase: B1H20_04815.
(5) N-Acetylornithine <=> L-Ornithine. N-Acetylornithine + L-Glutamate <=> L-Ornithine + N-Acetyl-L-glutamate (R02282, EC 2.3.1.35). Catalysed by glutamate N-acetyltransferase / amino-acid N-acetyltransferase: B1H20_04825.

Further reactions
L-Arginine => L-Ornithine + Urea. L-Arginine + H2O <=> L-Ornithine + Urea (R00551, EC 3.5.3.1). Catalysed by arginase: B1H20_30505.
L-Glutamate <=> Ammonia. L-Glutamate + NAD+ + H2O <=> 2-Oxoglutarate + Ammonia + NADH + H+ (R00243, EC 1.4.1.2). Catalysed by glutamate dehydrogenase: B1H20_12105.
L-Glutamate <=> Ammonia. L-Glutamate + NADP+ + H2O <=> 2-Oxoglutarate + Ammonia + NADPH + H+ (R00248, EC 1.4.1.4). Catalysed by glutamate dehydrogenase (NADP+): B1H20_23035.
L-Arginine <=> L-Citrulline. L-Arginine + H2O <=> L-Citrulline + Ammonia (R00552, EC 3.5.3.6). Catalysed by arginine deiminase: B1H20_28065.
L-Glutamine => Ammonia. L-Glutamine + H2O <=> L-Glutamate + Ammonia (R00256, EC 3.5.1.2, 6.3.5.5). Catalysed by glutaminase: B1H20_09360; carbamoyl-phosphate synthase large subunit: carB; carbamoyl-phosphate synthase small subunit: B1H20_04330; phosphoribosylformylglycinamidine synthase subunit PurQ / glutaminase: B1H20_18350.
Urea => Ammonia + HCO3-. Urea + 2 H2O <=> HCO3- + 2 Ammonia (R13420, EC 3.5.1.5). Catalysed by urease subunit alpha: B1H20_03040, B1H20_33995; urease subunit beta: B1H20_03045, B1H20_33990; urease subunit gamma: B1H20_03050, B1H20_33985.
2-Oxoglutarate => L-Glutamate. L-Alanine + 2-Oxoglutarate <=> Pyruvate + L-Glutamate (R00258, EC 2.6.1.2). Catalysed by alanine-synthesizing transaminase: B1H20_06710, B1H20_23250.
2-Oxoglutarate => L-Glutamate. L-Aspartate + 2-Oxoglutarate <=> Oxaloacetate + L-Glutamate (R00355, EC 2.6.1.1). Catalysed by aspartate aminotransferase: B1H20_21535.

Other genes on the map
B1H20_00770: glutaminase

Modules complete in this genome
Ornithine biosynthesis, glutamate => ornithine (M00028)
Arginine biosynthesis, ornithine => arginine (M00844)
Ornithine-ammonia cycle (M00978)
